Atp5mc2
Organism: Mus musculus (translated from human by orthology)
Evidence: text mining, prediction, high-throughput screens or automatic expansion of pathway diagrams; not curated as such by hand
Identifier: P56383
Protein name: ATP synthase F(0) complex subunit C2, mitochondrial

Text-mined or predicted regulation:
- Transcription factors without a cited paper, each regulates transcription of Atp5mc2: Cebpa, Esr1, Ets1, Fos, Foxp1, Hnf4a, Znf263 [PAZAR, DoRothEA confidence D]; Cebpb [ENCODE-proximal]; Ctcf [ENCODE-proximal, PAZAR, DoRothEA confidence D]